Carbohydrate-active enzymes of one genome, by CAZy family (locus or protein name [GenBank protein]).
Glycoside Hydrolases (GH) in 21 proteins; GlycosylTransferases (GT) in 27 proteins; Carbohydrate Esterases (CE) in 3 proteins; Carbohydrate-Binding Modules (CBM) in 2 proteins

GH3
  EAI02_04130 [AYU62845.1]
GH23
  EAI02_02960 [AYU64047.1]
  EAI02_10965 [AYU64007.1]
  EAI02_07315 [AYU63380.1]
  EAI02_06955 [AYU63322.1]
GH25
  EAI02_13560 [AYU64619.1]
  EAI02_06975 [AYU63326.1]
GH26
  EAI02_13850 [AYU64670.1]
GH73
  EAI02_00960 [AYU62281.1]
GH102
  EAI02_10075 [AYU63849.1]
GH103
  EAI02_10785 [AYU63973.1]
  EAI02_11760 [AYU64310.1]
  EAI02_08825 [AYU63638.1]
  EAI02_06980 [AYU63327.1]
GH108
  EAI02_04010 [AYU62823.1]
  EAI02_04665 [AYU62931.1]
GHnc
  EAI02_11755 [AYU64309.1]
  EAI02_11105 [AYU64191.1]
  EAI02_05810 [AYU63120.1]
GT2
  EAI02_12075 [AYU64366.1]
  EAI02_11930 [AYU64341.1]
  EAI02_13835 [AYU64667.1]
  EAI02_01270 [AYU62335.1]
  EAI02_04410 [AYU62893.1]
GT4
  EAI02_02410 [AYU62536.1]
  EAI02_02455 [AYU62543.1]
  EAI02_03650 (fragment) [AYU62755.1]
  EAI02_07265 [AYU63372.1]
  EAI02_04655 [AYU62929.1]
GT19
  EAI02_05545 [AYU63075.1]
GT25
  EAI02_01390 [AYU62357.1]
  EAI02_07765 [AYU63462.1]
GT25+GT121
  EAI02_02840 [AYU62615.1]
GT26
  EAI02_11920 (fragment) [AYU64339.1]
GT28
  EAI02_06900 (MurG) [AYU63313.1]
GT30
  EAI02_12460 [AYU64431.1]
GT32
  EAI02_05370 (fragment) [AYU63042.1]
GT51
  EAI02_02685 [AYU62586.1]
  EAI02_00245 [AYU62156.1]
  EAI02_08595 [AYU63601.1]
  EAI02_04320 [AYU62877.1]
GT84+GH189+GH94
  EAI02_00215 [AYU62151.1]
GT119
  EAI02_06905 (FtsW) [AYU63314.1]
GTnc
  EAI02_01715 (fragment) [AYU62414.1]
  EAI02_04650 [AYU62928.1]
CE4
  EAI02_01520 (PuuE) [AYU62379.1]
CE9
  EAI02_15645 (NagA) [AYU64959.1]
CE11
  EAI02_06865 [AYU63306.1]
CBM50
  EAI02_01965 [AYU62459.1]
  EAI02_04180 [AYU62854.1]

The entry described above is Brucella abortus BJ1.